DTDP-L-rhamnose biosynthesis in Thermococcus onnurineus NA1

Class: Carbohydrate biosynthesis. Proteins placed by automatic annotation (unreviewed entries).

Member: dTDP-4-dehydrorhamnose 3,5-epimerase (EC 5.1.3.13). Genes: TON_1848 (B6YVL4)
  dTDP-4-dehydro-6-deoxy-alpha-D-glucose = dTDP-4-dehydro-beta-L-rhamnose [RHEA:16969]
